A KEGG organism pathway
Organism: Treponema putidum (Prokaryotes > Bacteria > Spirochaetota > Treponema)
Derived from the reference map by orthology, which does not show that the pathway is active here.

[Interactions and regulation (reference wiring, genes placed by orthology)]
Key: -> activation, -| inhibition, => induced expression, =| repressed expression, --- binding, -+- dissociation, ..> indirect effect, -/- lost interaction, ... state change.
JO40_11860 [cheA] -> JO40_11845 [cheY]; JO40_02500 [cheB] (phosphorylation)
JO40_02500 [cheB] -> JO40_04220 [mcp] group (JO40_04220 [mcp], JO40_04265 [mcp], JO40_04270 [mcp], JO40_04400 [mcp], JO40_09565 [mcp], JO40_04680 [mcp], JO40_05170 [mcp], JO40_00175 [mcp], JO40_00345 [mcp], JO40_00705 [mcp], JO40_00915 [mcp], JO40_06280 [mcp], JO40_02010 [mcp], JO40_02540 [mcp], JO40_07535 [mcp], JO40_02670 [mcp]) (demethylation, inhibition)
JO40_04220 [mcp] group -> the complex of JO40_11335 [cheW]/JO40_11855 [cheW] + JO40_11860 [cheA]
JO40_11845 [cheY] ..> the complex of JO40_05890 [fliN] + JO40_05885 [fliM] + JO40_11150 [fliG]/JO40_13300 [fliG]
the complex of JO40_05890 [fliN] + JO40_05885 [fliM] + JO40_11150 [fliG]/JO40_13300 [fliG] ..> the complex of JO40_05870 [motA] + motB
JO40_02505 [cheR] -> JO40_04220 [mcp] group (methylation, inhibition)
JO40_11850 [cheX] -| JO40_11845 [cheY] (dephosphorylation)
JO40_05890 [fliN] -| JO40_11845 [cheY] (dephosphorylation)
D-Galactose -> JO40_08280 [mglB]

[Genes]
JO40_04220: chemotaxis protein [K03406]
JO40_04265: chemotaxis protein [K03406]
JO40_04270: chemotaxis protein [K03406]
JO40_04400: chemotaxis protein [K03406]
JO40_09565: chemotaxis protein [K03406]
JO40_04680: chemotaxis protein [K03406]
JO40_05170: chemotaxis protein [K03406]
JO40_00175: chemotaxis protein [K03406]
JO40_00345: chemotaxis protein [K03406]
JO40_00705: chemotaxis protein [K03406]
JO40_00915: chemotaxis protein [K03406]
JO40_06280: chemotaxis protein [K03406]
JO40_02010: chemotaxis protein [K03406]
JO40_02540: chemotaxis protein [K03406]
JO40_07535: chemotaxis protein [K03406]
JO40_02670: chemotaxis protein [K03406]
JO40_08280: sugar-binding lipoprotein [K10540]
JO40_11860: chemotaxis protein CheA [K03407; EC 2.7.13.3]
JO40_11335: chemotaxis protein CheW [K03408]
JO40_11855: chemotaxis protein CheW [K03408]
JO40_11845: chemotaxis protein CheY [K03413]
JO40_11850: chemotaxis protein CheX [K03409]
JO40_02500: chemotaxis protein CheY [K03412; EC 3.1.1.61, 3.5.1.44]
JO40_02505: chemotaxis protein CheR [K00575; EC 2.1.1.80]
JO40_11150: flagellar motor switch protein FliG [K02410]
JO40_13300: flagellar motor switch protein FliG [K02410]
JO40_05885: flagellar motor switch protein FliM [K02416]
JO40_05890: flagellar motor switch protein FliN [K02417]
JO40_05870: flagellar motor protein MotP [K02556]
motB (JO40_05875): flagellar motor protein MotB [K02557]

The pathway described above: Bacterial chemotaxis - Treponema putidum
KEGG pathway tpk02030
Class: Cellular Processes > Cell motility
